ROS detoxification in Paraburkholderia fungorum
Subsystem of Paraburkholderia_fungorum_MAG_05_testmultiplegenomes (TheMEMOLab/SalmonMicrobialGenomeAtlas_SMGA), a genome-scale metabolic model of Paraburkholderia fungorum. It holds 3 reactions and 9 genes.

1. Superoxide Dismutase, EC 1.15.1.1
   2 proton + 2 superoxide → Hydrogen peroxide + O2  (cytosol)
   Genes: Paraburkholderia_fungorum_MAG_05__testmultiplegenomes.RAST.CDS.8558 or Paraburkholderia_fungorum_MAG_05__testmultiplegenomes.RAST.CDS.1291 or Paraburkholderia_fungorum_MAG_05__testmultiplegenomes.RAST.CDS.5056

2. hydrogen peroxide reductase (thioredoxin), EC 1.11.1.15, 1.11.1.16
   Hydrogen peroxide + Reduced thioredoxin → 2 Water + Oxidized thioredoxin  (cytosol)
   Genes: Paraburkholderia_fungorum_MAG_05__testmultiplegenomes.RAST.CDS.471

3. Hydrogen-Peroxide:Hydrogen-Peroxide Oxidoreductase Ec:1.11.1.6
   2 Hydrogen peroxide → 2 Water + O2  (cytosol)
   Genes: Paraburkholderia_fungorum_MAG_05__testmultiplegenomes.RAST.CDS.8795 or (Paraburkholderia_fungorum_MAG_05__testmultiplegenomes.RAST.CDS.3638 or Paraburkholderia_fungorum_MAG_05__testmultiplegenomes.RAST.CDS.9665 or Paraburkholderia_fungorum_MAG_05__testmultiplegenomes.RAST.CDS.6258) or Paraburkholderia_fungorum_MAG_05__testmultiplegenomes.RAST.CDS.1729

Genes: Paraburkholderia_fungorum_MAG_05__testmultiplegenomes.RAST.CDS.8558, Paraburkholderia_fungorum_MAG_05__testmultiplegenomes.RAST.CDS.1291, Paraburkholderia_fungorum_MAG_05__testmultiplegenomes.RAST.CDS.5056, Paraburkholderia_fungorum_MAG_05__testmultiplegenomes.RAST.CDS.471, Paraburkholderia_fungorum_MAG_05__testmultiplegenomes.RAST.CDS.8795, Paraburkholderia_fungorum_MAG_05__testmultiplegenomes.RAST.CDS.3638, Paraburkholderia_fungorum_MAG_05__testmultiplegenomes.RAST.CDS.9665, Paraburkholderia_fungorum_MAG_05__testmultiplegenomes.RAST.CDS.6258, Paraburkholderia_fungorum_MAG_05__testmultiplegenomes.RAST.CDS.1729